Organism: Panicum hallii
Source: MapMan bin assignment (PLAZA 5.0)

Protein factor (1):
Pahal.9G009100

Protein (1):
Pahal.1G061200

U2AF auxiliary factor heterodimer (6):
Pahal.2G314700 Pahal.3G180400 Pahal.5G213900 Pahal.6G009000 Pahal.8G240900 Pahal.8G260800

Protein factor (1):
Pahal.9G498100

Factor 3A complex (4):
Pahal.5G204601, Pahal.5G204900, Pahal.5G226800, Pahal.9G522600

Factor 3B complex (8):
Pahal.2G418900, Pahal.1G456200, Pahal.9G230600, Pahal.1G029300, Pahal.9G038100, Pahal.6G220100, Pahal.1G033100, Pahal.9G621200

Factor (2):
Pahal.2G044200, Pahal.7G326700

Factor (1):
Pahal.6G007700

Factor (1):
Pahal.9G524200

Factor (1):
Pahal.4G319700

Factor (2):
Pahal.2G469100, Pahal.7G121000

MapMan bin: RNA processing > pre-mRNA splicing > U2-type-intron-specific major spliceosome > U2 small nuclear ribonucleoprotein particle (snRNP)
Identifier: 16.2.1.2
Parent bin: RNA processing > pre-mRNA splicing > U2-type-intron-specific major spliceosome
Child terms with annotated genes: RNA processing > pre-mRNA splicing > U2-type-intron-specific major spliceosome > U2 small nuclear ribonucleoprotein particle (snRNP) > protein factor (U2A) (1); RNA processing > pre-mRNA splicing > U2-type-intron-specific major spliceosome > U2 small nuclear ribonucleoprotein particle (snRNP) > snRNP-associated protein (SR140) (1); RNA processing > pre-mRNA splicing > U2-type-intron-specific major spliceosome > U2 small nuclear ribonucleoprotein particle (snRNP) > U2AF pre-RNA splicing auxiliary factor heterodimer (6); RNA processing > pre-mRNA splicing > U2-type-intron-specific major spliceosome > U2 small nuclear ribonucleoprotein particle (snRNP) > protein factor (U2B) (1); RNA processing > pre-mRNA splicing > U2-type-intron-specific major spliceosome > U2 small nuclear ribonucleoprotein particle (snRNP) > splicing factor 3A complex (4); RNA processing > pre-mRNA splicing > U2-type-intron-specific major spliceosome > U2 small nuclear ribonucleoprotein particle (snRNP) > splicing factor 3B complex (8); RNA processing > pre-mRNA splicing > U2-type-intron-specific major spliceosome > U2 small nuclear ribonucleoprotein particle (snRNP) > pre-mRNA splicing factor (PHF5) (2); RNA processing > pre-mRNA splicing > U2-type-intron-specific major spliceosome > U2 small nuclear ribonucleoprotein particle (snRNP) > pre-mRNA splicing factor (SPF30) (1); RNA processing > pre-mRNA splicing > U2-type-intron-specific major spliceosome > U2 small nuclear ribonucleoprotein particle (snRNP) > pre-mRNA splicing factor (SPF31) (1); RNA processing > pre-mRNA splicing > U2-type-intron-specific major spliceosome > U2 small nuclear ribonucleoprotein particle (snRNP) > pre-mRNA splicing factor (SFPS/DRT111) (1); RNA processing > pre-mRNA splicing > U2-type-intron-specific major spliceosome > U2 small nuclear ribonucleoprotein particle (snRNP) > pre-mRNA splicing factor (SF1) (2)
